Proline degradation in Liquorilactobacillus mali LM596

Genome GCF_009184705.1 (Bacilli); 1 of 2 orthologous groups present.

- AdhE, Succinate-semialdehyde dehydrogenase (COG1012; EC 1.2.1.16): LM596_RS00675 (WP_010077920.1, 467 aa), LM596_RS09265 (WP_003691472.1, 455 aa), LM596_RS09920 (WP_003687498.1, 896 aa), LM596_RS10235 (WP_003687903.1, 455 aa)
Not found in this genome: PutA (COG0506)
